ccl5
Organism: Xenopus tropicalis

Receptors in cell-cell communication lists:
- ackr4: listed by ConnectomeDB2025; inferred from the human pair; PMID 10734104, 32480426
- ccr2: listed by ConnectomeDB2025; inferred from the human pair; PMID 11264152, 12554737, 15207250, 10477718, 11085751, 11470772, 10529171, 10770925, 9287323, 10318947, 11116158, 11700073, 14637022, 8663314, 9289016, 8530354, 12149192, 9115216, 9468473, 9790730, 15039444, 18397265, 16543609
- ccr3: listed by ConnectomeDB2025; inferred from the human pair; PMID 11432858, 14607932, 23125415, 9390561, 9931005, 20974991, 36790376
- ccr8: listed by ConnectomeDB2025; inferred from the human pair; PMID 10910894, 12832759, 9521068, 10419462, 12645948, 16221874, 9211859, 23999500, 21217759
- clk3: listed by ConnectomeDB2025; inferred from the human pair; PMID 9169480, 9430724, 9743322, 9933589, 16421945, 12270118, 8573157
- cxcr3: listed by ConnectomeDB2025; inferred from the human pair; PMID 12884299, 9660793
- dpp4: listed by ConnectomeDB2025; inferred from the human pair; PMID 9516414
- gper1: listed by ConnectomeDB2025; inferred from the human pair; PMID 32487604
- gpr75: listed by ConnectomeDB2025; inferred from the human pair; PMID 17001303
- hrh4.f1: listed by ConnectomeDB2025; inferred from the human pair; PMID 15265943
- itga4: listed by ConnectomeDB2025; inferred from the human pair; PMID 23125415
- itgav: listed by ConnectomeDB2025; inferred from the human pair; PMID 23125415, 24789099
- itgb1: listed by ConnectomeDB2025; inferred from the human pair; PMID 23125415
- itgb3: listed by ConnectomeDB2025; inferred from the human pair; PMID 23125415, 24789099
- pitpnm3: listed by ConnectomeDB2025; inferred from the human pair; PMID 21481794
- sdc1: listed by ConnectomeDB2025; inferred from the human pair; PMID 14637022
- sdc4: listed by ConnectomeDB2025; inferred from the human pair; PMID 14637022
- xcr1: listed by ConnectomeDB2025; inferred from the human pair; PMID 11446740, 9632725